MapMan bin: Photosynthesis > photophosphorylation > cytochrome b6/f complex > component PetN
Species: Beta vulgaris subsp. vulgaris
Database: MapMan bin assignment (MapMan store resource 534)
Identifier: 1.1.2.8
Parent bin: Photosynthesis > photophosphorylation > cytochrome b6/f complex

Genes assigned to this bin (1):
- alg63282.1
